Organism: Streptomyces pluripotens. Proteins placed by automatic annotation (unreviewed entries).

Sub-pathway: malonyl-CoA from acetyl-CoA
Step 1 of 1: acetyl-CoA carboxytransferase (EC 2.1.3.15). Genes: LK07_10050 (A0A221NWP4)
  N(6)-carboxybiotinyl-L-lysyl-[protein] + acetyl-CoA = N(6)-biotinyl-L-lysyl-[protein] + malonyl-CoA [RHEA:54728]

Pathway: malonyl-CoA biosynthesis (lipid metabolism) in Streptomyces pluripotens.
